Organism: Triticum aestivum
Source: MapMan bin assignment (PLAZA 5.0)

Glutamine-dependent synthetase (14):
- LOC123060166 (asparagine synthetase [glutamine-hydrolyzing])
- LOC123067258 (asparagine synthetase [glutamine-hydrolyzing] 2)
- LOC123069752 (asparagine synthetase [glutamine-hydrolyzing] 2)
- LOC123077176 (asparagine synthetase [glutamine-hydrolyzing]-like)
- LOC123085576 (asparagine synthetase [glutamine-hydrolyzing] 1)
- LOC123092454 (asparagine synthetase [glutamine-hydrolyzing] 1)
- LOC123097778 (asparagine synthetase [glutamine-hydrolyzing] 1)
- LOC123103220 (asparagine synthetase [glutamine-hydrolyzing])
- LOC123120509 (asparagine synthetase [glutamine-hydrolyzing])
- LOC123144757 (asparagine synthetase [glutamine-hydrolyzing] 2)
- LOC123148443 (asparagine synthetase [glutamine-hydrolyzing] 2)
- LOC123182998 (asparagine synthetase [glutamine-hydrolyzing] 2)
- LOC123183269 (asparagine synthetase [glutamine-hydrolyzing] 2)
- LOC606323 (asparagine synthetase [glutamine-hydrolyzing])

L-asparaginase (15):
- LOC123047096 (probable isoaspartyl peptidase/L-asparaginase 2)
- LOC123047097 (probable isoaspartyl peptidase/L-asparaginase 2)
- LOC123050354 (probable isoaspartyl peptidase/L-asparaginase 2)
- LOC123050824 (probable isoaspartyl peptidase/L-asparaginase 2)
- LOC123054911 (probable isoaspartyl peptidase/L-asparaginase 2)
- LOC123054912 (probable isoaspartyl peptidase/L-asparaginase 2)
- LOC123054913 (probable isoaspartyl peptidase/L-asparaginase 2)
- LOC123186728 (probable isoaspartyl peptidase/L-asparaginase 2)
- LOC123190758 (probable isoaspartyl peptidase/L-asparaginase 2)
- LOC123190759 (probable isoaspartyl peptidase/L-asparaginase 2)
- LOC123190760 (probable isoaspartyl peptidase/L-asparaginase 2)
- TraesCS2B03G1351400
- TraesCS3A03G0144100
- TraesCS3B03G0185300
- TraesCS3D03G0130300

Aminotransaminase (1):
LOC123155556

Omega-amidase (7):
LOC123084736, LOC123093358, LOC123098630, LOC123150233, LOC123157323, LOC123166998, TraesCS7B03G0194000

MapMan bin: Amino acid metabolism > biosynthesis > aspartate family > asparagine
Identifier: 4.1.2.1
Parent bin: Amino acid metabolism > biosynthesis > aspartate family
Child terms with annotated genes: Amino acid metabolism > biosynthesis > aspartate family > asparagine > glutamine-dependent asparagine synthetase (14); Amino acid metabolism > biosynthesis > aspartate family > asparagine > L-asparaginase (15); Amino acid metabolism > biosynthesis > aspartate family > asparagine > asparagine aminotransaminase (1); Amino acid metabolism > biosynthesis > aspartate family > asparagine > omega-amidase (7)
